Glycolysis in Arcicella aurantiaca

Class: Carbohydrate degradation. Proteins placed by automatic annotation (unreviewed entries).

Sub-pathway: D-glyceraldehyde 3-phosphate and glycerone phosphate from D-glucose
Step 2 of 4: glucose-6-phosphate isomerase (EC 5.3.1.9). Genes: pgi (LV89_04659, A0A316DF69)
  alpha-D-glucose 6-phosphate = beta-D-fructose 6-phosphate [RHEA:11816]
Step 3 of 4: 6-phosphofructokinase (EC 2.7.1.11). Genes: pfkA (LV89_00280, A0A316EFT1)
  beta-D-fructose 6-phosphate + ATP = beta-D-fructose 1,6-bisphosphate + ADP + H(+) [RHEA:16109]
Step 4 of 4: fructose-bisphosphate aldolase (EC 4.1.2.13). Genes: LV89_02568 (A0A316E6Q4)
  beta-D-fructose 1,6-bisphosphate = D-glyceraldehyde 3-phosphate + dihydroxyacetone phosphate [RHEA:14729]

Sub-pathway: D-glyceraldehyde 3-phosphate from glycerone phosphate
Step 1 of 1: triose-phosphate isomerase (EC 5.3.1.1). Genes: tpiA (LV89_02692, A0A316E727)
  D-glyceraldehyde 3-phosphate = dihydroxyacetone phosphate [RHEA:18585]

Sub-pathway: pyruvate from D-glyceraldehyde 3-phosphate
Step 2 of 5: phosphoglycerate kinase (EC 2.7.2.3). Genes: pgk (LV89_02263, A0A316EU76)
  (2R)-3-phosphoglycerate + ATP = (2R)-3-phospho-glyceroyl phosphate + ADP [RHEA:14801]
Step 3 of 5: phosphoglycerate mutase (2,3-diphosphoglycerate-dependent) (EC 5.4.2.11); phosphoglycerate mutase (2,3-diphosphoglycerate-independent) (EC 5.4.2.12). Genes: gpmI (LV89_02532, A0A316E7M4)
  (2R)-2-phosphoglycerate = (2R)-3-phosphoglycerate [RHEA:15901]
Step 4 of 5: phosphopyruvate hydratase (EC 4.2.1.11). Genes: eno (LV89_01184, A0A316EGC5)
  (2R)-2-phosphoglycerate = phosphoenolpyruvate + H2O [RHEA:10164]
Step 5 of 5: pyruvate kinase (EC 2.7.1.40). Genes: LV89_04829 (A0A316DF92)
  pyruvate + ATP = phosphoenolpyruvate + ADP + H(+) [RHEA:18157]
